Pathway: Oxidative phosphorylation - Streptomyces luomodiensis
KEGG pathway sluo00190
Organism: Streptomyces luomodiensis (Prokaryotes > Bacteria > Actinomycetota > Streptomyces)
The steps and any description are KEGG's general ones. This genome's genes are matched to them by orthology.
Class: Metabolism > Energy metabolism

Reactions:
* Succinate + Quinone => Fumarate + Hydroquinone. Quinone + Succinate <=> Hydroquinone + Fumarate (R02164, EC 1.3.5.1). Catalysed by succinate dehydrogenase flavoprotein subunit: sdhA (PS467_18300), PS467_26570, PS467_35575; succinate dehydrogenase iron-sulfur subunit: PS467_18305, PS467_26565, PS467_35570; succinate dehydrogenase cytochrome b subunit: sdhC (PS467_18290), PS467_35580; succinate dehydrogenase membrane anchor subunit: PS467_18295.
* Ubiquinone + NADH + H+ => Ubiquinol + NAD+. Ubiquinone + NADH + H+ + 4 H+ <=> Ubiquinol + NAD+ + 4 H+ (R11945, EC 7.1.1.2). Catalysed by NADH-quinone oxidoreductase subunit A: PS467_23495, PS467_23640; NADH-quinone oxidoreductase subunit B: PS467_23500; NADH-quinone oxidoreductase subunit C: PS467_23505, PS467_23650; NADH-quinone oxidoreductase subunit D: PS467_19700, PS467_23510; NADH-quinone oxidoreductase subunit E: nuoE (PS467_23515); NADH-quinone oxidoreductase subunit F: nuoF (PS467_23520), PS467_32060; NADH-quinone oxidoreductase subunit G: PS467_23525; NADH-quinone oxidoreductase subunit H: nuoH (PS467_23530), PS467_23655; NADH-quinone oxidoreductase subunit I: nuoI (PS467_23535), PS467_23660; NADH-quinone oxidoreductase subunit J: PS467_23540, PS467_23665; NADH-quinone oxidoreductase subunit K: nuoK (PS467_23545), nuoK (PS467_23670); NADH-quinone oxidoreductase subunit L: nuoL (PS467_23550), PS467_23675; NADH-quinone oxidoreductase subunit M: PS467_23555, PS467_23680; NADH-quinone oxidoreductase subunit N: nuoN (PS467_23560), PS467_23685.

Other genes on the map:
* PS467_04510: NAD(P)/FAD-dependent oxidoreductase [K03885; EC 1.6.5.9]
* PS467_17680: NAD(P)/FAD-dependent oxidoreductase [K03885; EC 1.6.5.9]
* PS467_22630: NAD(P)/FAD-dependent oxidoreductase [K03885; EC 1.6.5.9]
* PS467_32610: FAD-dependent oxidoreductase [K03885; EC 1.6.5.9]
* PS467_12460: Rieske 2Fe-2S domain-containing protein [K03890; EC 7.1.1.8]
* PS467_12455: cytochrome bc complex cytochrome b subunit [K03891; EC 7.1.1.8]
* PS467_16075: ubiquinol-cytochrome c reductase cytochrome b subunit [K03891; EC 7.1.1.8]
* PS467_40995: ubiquinol-cytochrome c reductase cytochrome b subunit [K03891; EC 7.1.1.8]
* PS467_12465: cytochrome c [K03889; EC 7.1.1.8]
* PS467_11470: heme o synthase [K02257; EC 2.5.1.141]
* PS467_12485: cytochrome c oxidase subunit 4 [K27109; EC 7.1.1.9]
* PS467_12470: heme-copper oxidase subunit III [K02276; EC 7.1.1.9]
* ctaD (PS467_04380): (GenBank) cytochrome c oxidase subunit I [K02274; EC 7.1.1.9]
* ctaD (PS467_10555): (GenBank) cytochrome c oxidase subunit I [K02274; EC 7.1.1.9]
* ctaD (PS467_12490): (GenBank) cytochrome c oxidase subunit I [K02274; EC 7.1.1.9]
* ctaD (PS467_15365): (GenBank) cytochrome c oxidase subunit I [K02274; EC 7.1.1.9]
* ctaD (PS467_40985): (GenBank) cytochrome c oxidase subunit I [K02274; EC 7.1.1.9]
* coxB (PS467_12495): (GenBank) cytochrome c oxidase subunit II [K02275; EC 7.1.1.9]
* PS467_11455: COX15/CtaA family protein [K02259; EC 1.17.99.9]
* PS467_21005: cytochrome ubiquinol oxidase subunit I [K00425; EC 7.1.1.7]
* cydB (PS467_21000): (GenBank) cytochrome d ubiquinol oxidase subunit II [K00426; EC 7.1.1.7]
* atpA (PS467_28065): (GenBank) F0F1 ATP synthase subunit alpha [K02111; EC 7.1.2.2, 7.2.2.1]
* atpD (PS467_28075): (GenBank) F0F1 ATP synthase subunit beta [K02112; EC 7.1.2.2, 7.2.2.1]
* PS467_28070: F0F1 ATP synthase subunit gamma [K02115]
* PS467_28060: F0F1 ATP synthase subunit delta [K02113]
* PS467_28080: F0F1 ATP synthase subunit epsilon [K02114]
* atpB (PS467_28045): (GenBank) F0F1 ATP synthase subunit A [K02108]
* PS467_28055: F0F1 ATP synthase subunit B [K02109]
* PS467_28050: F0F1 ATP synthase subunit C [K02110]
* PS467_12685: inorganic diphosphatase [K01507; EC 3.6.1.1]
* PS467_19795: inorganic diphosphatase [K01507; EC 3.6.1.1]
* PS467_19555: RNA degradosome polyphosphate kinase [K00937; EC 2.7.4.1]

Modules complete in this genome:
* NADH:quinone oxidoreductase, prokaryotes (M00144)
* Succinate dehydrogenase, prokaryotes (M00149)
* Cytochrome bc1 complex respiratory unit (M00151)
* Cytochrome c oxidase, prokaryotes (M00155)
* F-type ATPase, prokaryotes and chloroplasts (M00157)
